EMBL GEMs Alteromonas macleodii ATCC 27126: Glutamate metabolism
Organism: Alteromonas macleodii ATCC 27126
6 reactions and 8 genes.
The model file names no subsystems; reactions are grouped by the subsystem or pathway that their identifiers have in BiGG, VMH, KEGG or MetaCyc, so a group may be only a fragment of its pathway.

1. Glutaminase (GLUNpp), EC 6.3.5.5
   L-Glutamine + H2O => L-Glutamate + Ammonium  (periplasm)
   Genes: ansA [WP_014949344_1]

2. Glutamine synthetase (GLNS), EC 6.3.1.2
   ATP + L-Glutamate + Ammonium => ADP + L-Glutamine + H+ + Phosphate  (cytosol)
   Genes: glnA [WP_014950588_1]

3. Glutaminase (GLUN), EC 6.3.5.5
   L-Glutamine + H2O => L-Glutamate + Ammonium  (cytosol)
   Genes: pabB [WP_014949527_1] or glsB [WP_014950204_1]

4. Glutamate dehydrogenase  NAD (GLUDxi), EC 1.4.1.4
   L-Glutamate + H2O + NAD+ => 2-Oxoglutarate + H+ + NADH + Ammonium  (cytosol)
   Genes: gdhA [WP_014949373_1] or VYL93_RS02590 [WP_014949552_1]

5. Glutamate dehydrogenase (NADP) (GLUDy), EC 1.4.1.4
   L-Glutamate + H2O + NADP+ <=> 2-Oxoglutarate + H+ + NADPH + Ammonium  (cytosol)
   Genes: gdhA [WP_014949373_1]

6. Glutamate synthase (NADPH) (GLUSy), EC 1.4.1.13
   2-Oxoglutarate + L-Glutamine + H+ + NADPH => 2 L-Glutamate + NADP+  (cytosol)
   Genes: gltB [WP_014950543_1] and VYL93_RS17255 [WP_014950544_1]

Genes: glnA, gdhA, VYL93_RS02590, pabB, glsB, ansA, gltB, VYL93_RS17255